# Vesicle trafficking > post-Golgi trafficking > vesicle tethering > RAB-GTPase activities > H-class RAB GTPase

Organism: Vaccinium macrocarpon
Source: MapMan bin assignment (PLAZA 5.0)

Genes assigned to this bin (3):
- vmacro21089
- vmacro18599
- vmacro13532

Identifier: 22.3.4.1.8
Parent bin: Vesicle trafficking > post-Golgi trafficking > vesicle tethering > RAB-GTPase activities
